Organism: Populus trichocarpa
Source: MapMan bin assignment (PLAZA 5.0)

Genes assigned to this bin (1):
- LOC7487876 (uncharacterized LOC7487876)

MapMan bin: Protein modification > lipidation > glycophosphatidylinositol (GPI) anchor addition > GPI transamidase complex > component GAA1
Identifier: 18.3.4.2.5
Parent bin: Protein modification > lipidation > glycophosphatidylinositol (GPI) anchor addition > GPI transamidase complex
